MapMan bin: Protein biosynthesis > ribosome biogenesis > large ribosomal subunit (LSU) > LSU processome > pre-60S ribosomal subunit nuclear assembly > regulatory GTPase (NUG2)
Species: Coffea canephora
Database: MapMan bin assignment (PLAZA 5.0)
Identifier: 17.1.2.2.1.15
Parent bin: Protein biosynthesis > ribosome biogenesis > large ribosomal subunit (LSU) > LSU processome > pre-60S ribosomal subunit nuclear assembly

Genes assigned to this bin (1):
- Cc05_g12240
